Purine and Pyrimidine Biosynthesis in Nocardioides dokdonensis FR1436
Subsystem of EMBL GEMs Nocardioides dokdonensis FR1436, a genome-scale metabolic model of Nocardioides dokdonensis FR1436. It holds 23 reactions and 26 genes.
The model file names no subsystems; reactions are grouped by the subsystem or pathway that their identifiers have in BiGG, VMH, KEGG or MetaCyc, so a group may be only a fragment of its pathway.

reaction | equation | compartment | EC | gene rule | PMID
ADSS: Adenylosuccinate synthase | L-Aspartate + GTP + IMP => N6-(1,2-Dicarboxyethyl)-AMP + GDP + 2 H+ + Phosphate | cytosol | 6.3.4.4 | WP_068114364.1 | -
ADSL1r: Adenylsuccinate lyase | N6-(1,2-Dicarboxyethyl)-AMP <=> AMP + Fumarate | cytosol | 4.3.2.2 | WP_084527137.1 | -
ADSL2r: Adenylosuccinate lyase | (S)-2-[5-Amino-1-(5-phospho-D-ribosyl)imidazole-4-carboxamido]succinate <=> 5-Amino-1-(5-Phospho-D-ribosyl)imidazole-4-carboxamide + Fumarate | cytosol | 4.3.2.2 | WP_084527137.1 | -
AICART: Phosphoribosylaminoimidazolecarboxamide formyltransferase | 10-Formyltetrahydrofolate + 5-Amino-1-(5-Phospho-D-ribosyl)imidazole-4-carboxamide <=> 5-Formamido-1-(5-phospho-D-ribosyl)imidazole-4-carboxamide + 5,6,7,8-Tetrahydrofolate | cytosol | 2.1.2.3 | WP_068105423.1 | -
IMPC: IMP cyclohydrolase | H2O + IMP <=> 5-Formamido-1-(5-phospho-D-ribosyl)imidazole-4-carboxamide | cytosol | 3.5.4.10 | WP_068105423.1 | -
GARFT: Phosphoribosylglycinamide formyltransferase | 10-Formyltetrahydrofolate + N1-(5-Phospho-D-ribosyl)glycinamide <=> N2-Formyl-N1-(5-phospho-D-ribosyl)glycinamide + H+ + 5,6,7,8-Tetrahydrofolate | cytosol | 2.1.2.2 | - | -
PRFGS: Phosphoribosylformylglycinamidine synthase | ATP + N2-Formyl-N1-(5-phospho-D-ribosyl)glycinamide + L-Glutamine + H2O => ADP + 2-(Formamido)-N1-(5-phospho-D-ribosyl)acetamidine + L-Glutamate + H+ + Phosphate | cytosol | 6.3.5.3 | WP_068106886.1 and WP_068114344.1 | -
PRAIS: Phosphoribosylaminoimidazole synthase | ATP + 2-(Formamido)-N1-(5-phospho-D-ribosyl)acetamidine => ADP + 5-amino-1-(5-phospho-D-ribosyl)imidazole + 2 H+ + Phosphate | cytosol | 6.3.3.1 | WP_068106854.1 | -
AIRC2: Phosphoribosylaminoimidazole carboxylase | 5-amino-1-(5-phospho-D-ribosyl)imidazole + ATP + Bicarbonate => 5-phosphoribosyl-5-carboxyaminoimidazole + ADP + H+ + Phosphate | cytosol | 6.3.4.18 | WP_068107669.1 | -
AIRC3: Phosphoribosylaminoimidazole carboxylase (mutase rxn) | 5-amino-1-(5-phospho-D-ribosyl)imidazole-4-carboxylate <=> 5-phosphoribosyl-5-carboxyaminoimidazole | cytosol | 5.4.99.18 | WP_068107669.1 | -
ASPCT: Aspartate carbamoyltransferase | L-Aspartate + Carbamoyl phosphate => N-Carbamoyl-L-aspartate + H+ + Phosphate | cytosol | 2.1.3.2 | WP_068111318.1 | -
DHORTS: Dihydroorotase | (S)-Dihydroorotate + H2O <=> N-Carbamoyl-L-aspartate + H+ | cytosol | 3.5.2.3 | WP_068107078.1 or WP_068111321.1 | -
CTPS2: CTP synthase (glutamine) | ATP + L-Glutamine + H2O + UTP => ADP + CTP + L-Glutamate + 2 H+ + Phosphate | cytosol | 6.3.4.2 | WP_068111494.1 | -
DHORD2: Dihydoorotic acid dehydrogenase (quinone8) | (S)-Dihydroorotate + Ubiquinone-8 => Orotate + Ubiquinol-8 | cytosol | - | WP_068111342.1 | -
ORPT: Orotate phosphoribosyltransferase | Orotidine 5'-phosphate + Diphosphate <=> Orotate + 5-Phospho-alpha-D-ribose 1-diphosphate | cytosol | 2.4.2.10 | WP_068106933.1 | -
GLUPRT: Glutamine phosphoribosyldiphosphate amidotransferase | L-Glutamine + H2O + 5-Phospho-alpha-D-ribose 1-diphosphate => L-Glutamate + Diphosphate + 5-Phospho-beta-D-ribosylamine | cytosol | 2.4.2.14 | WP_068106856.1 or WP_068110686.1 | -
PRAGSr: Phosphoribosylglycinamide synthase | ATP + Glycine + 5-Phospho-beta-D-ribosylamine <=> ADP + N1-(5-Phospho-D-ribosyl)glycinamide + H+ + Phosphate | cytosol | 6.3.4.13 | WP_068114362.1 | -
DHORD5: Dihydroorotic acid (menaquinone-8) | (S)-Dihydroorotate + Menaquinone 8 => Menaquinol 8 + Orotate | cytosol | - | WP_068111342.1 or (WP_068111346.1 and WP_084528151.1) | -
IMPD: IMP dehydrogenase | H2O + IMP + NAD+ => H+ + NADH + Xanthosine 5'-phosphate | cytosol | 1.1.1.205 | WP_068105564.1 or WP_068109290.1 or (WP_068105564.1 and WP_068105565.1 and WP_068112150.1) | -
GMPS: GMP synthase | ATP + Ammonium + Xanthosine 5'-phosphate => AMP + GMP + 2 H+ + Diphosphate | cytosol | 6.3.5.2 | WP_084527609.1 | -
GMPS2: GMP synthase | ATP + L-Glutamine + H2O + Xanthosine 5'-phosphate => AMP + L-Glutamate + GMP + 2 H+ + Diphosphate | cytosol | 6.3.5.2 | WP_068105558.1 or WP_084527609.1 | -
OMPDC: Orotidine-5'-phosphate decarboxylase | H+ + Orotidine 5'-phosphate => CO2 + UMP | cytosol | 4.1.1.23 | WP_068111348.1 | -
PRASCSi: Phosphoribosylaminoimidazolesuccinocarboxamide synthase | 5-amino-1-(5-phospho-D-ribosyl)imidazole-4-carboxylate + L-Aspartate + ATP => (S)-2-[5-Amino-1-(5-phospho-D-ribosyl)imidazole-4-carboxamido]succinate + ADP + H+ + Phosphate | cytosol | 6.3.2.6 | WP_068114347.1 | -